Organism: Natronococcus amylolyticus DSM 10524. Proteins placed by automatic annotation (unreviewed entries).

Sub-pathway: D-ribose 5-phosphate from D-ribulose 5-phosphate (non-oxidative stage)
Step 1 of 1: ribose-5-phosphate isomerase (EC 5.3.1.6). Genes: rpiA (C491_07191, L9XCF7)
  aldehydo-D-ribose 5-phosphate = D-ribulose 5-phosphate [RHEA:14657]

Sub-pathway: D-ribulose 5-phosphate from D-glucose 6-phosphate (oxidative stage)
Step 1 of 3: glucose-6-phosphate dehydrogenase [NAD(P)(+)] (EC 1.1.1.363). Genes: C491_05646 (L9XDX3)
  D-glucose 6-phosphate + NAD(+) = 6-phospho-D-glucono-1,5-lactone + NADH + H(+) [RHEA:38215]

Not placed at a step:
Member: phosphogluconate dehydrogenase (NAD(+)-dependent, decarboxylating) (EC 1.1.1.343). Genes: C491_01372 (L9XJ79)
  6-phospho-D-gluconate + NAD(+) = D-ribulose 5-phosphate + CO2 + NADH [RHEA:33023]

Pathway: pentose phosphate pathway (carbohydrate degradation) in Natronococcus amylolyticus DSM 10524.
